Coenzyme metabolism > NAD/NADP biosynthesis > Preiss-Handler salvage pathway > nicotinamidase (NIC)
Lactuca sativa, MapMan bin assignment (PLAZA 5.0)

Identifier: 7.9.2.1
Parent bin: Coenzyme metabolism > NAD/NADP biosynthesis > Preiss-Handler salvage pathway

Genes assigned to this bin (3):
- Lsat_1_v5_gn_8_80081
- Lsat_1_v5_gn_9_115741
- Lsat_1_v5_gn_2_70320
